Organism: Zea mays CML52
Source: MaizeGDB_E2P2_CML52 E2P2 pathway table (computationally predicted pathway/genome database)

Steps:
1. dioxygen + myo-inositol => aldehydo-D-glucuronate + H+ + H2O (EC 1.13.99.1)
   enzyme: inositol oxygenase, encoded by Zm00019ab371130
2. D-glucopyranuronate + ATP => α-D-glucuronate 1-phosphate + ADP + H+ (EC 2.7.1.43)
   enzyme: glucuronokinase, encoded by Zm00019ab025490
3. H+ + α-D-glucuronate 1-phosphate + UTP <=> UDP-α-D-glucuronate + diphosphate (EC 2.7.7.44)
   enzyme: glucuronate-1-phosphate uridylyltransferase, encoded by Zm00019ab216580, Zm00019ab262480

Genes (4): Zm00019ab371130, Zm00019ab025490, Zm00019ab216580, Zm00019ab262480

This is the pathway UDP-α-D-glucuronate biosynthesis (from myo-inositol)

Identifier: PWY-4841
Synonyms: UDP-D-GlcA biosynthesis; UDP-D-glucuronic acid biosynthesis; inositol oxidation pathway
Pathway class: Cyclitol Degradation; UDP-sugar Biosynthesis
Linked pathways: UDP-α-D-glucuronate -> UDP-α-D-galacturonate biosynthesis I (from UDP-D-glucuronate) -> UDP-α-D-xylose biosynthesis
Evidence in the reference record: experimental
References: PMID 14976233, 15660207, 11554483, 5570433

Summary (from the reference record of this pathway):
General Background In plants, a large amount of the cell-wall biomass is derived from the precursor UDP-glucuronate (UDP-GlcA) through the complex interconversion of nucleotide sugars (for review see [PMID 15134748]). UDP-GlcA is converted to a number of other sugars including UDP-galacturonate, UDP-xylose and UDP-arabinose. UDP-GlcA is synthesized in plants via two independent routes. The more predominant route involves the direct oxidation of UDP-glucose by UDP-glucose dehydrogenase (see UDP-α-D-glucose + H2O + 2 NAD+ => UDP-α-D-glucuronate + 2 NADH + 3 H+). A second pathway (this pathway) however has been described in plants and relies on the oxygenation of myo-inositol. Free myo-inositol is synthesized from glucose-6-phosphate, phytate or acquired from exogenous sources. Key Notes on the Enzymes: Within the inositol oxygenase pathway, myo-inositol is converted into free GlcA by myo-inositol oxygenase (MIOX, EC 1.13.99.1). This enzyme is a key committing step in the pathway as it catalyzes the thermodynamically irreversible oxygenative cleavage of myo-inositol to GlcA. The second step of the pathway involves the conversion of GlcA into GlcA 1-phosphate. This reaction is catalyzed by a glucuronokinase in the presence of ATP and Mg2+. This catalytic activity has been reported in several plants (for example, Zea mays, Nicotiana tabacum, and Glycine max ). It was first characterized in more detail only in Phaseolus aureus and Lilium longifolium [PMID 192151, 13661996], but work on the latter enzyme eventually allowed for the identification of a full-length functional glucuronokinase in Arabidopsis thaliana [PMID 19951951]. The last step of the pathway is catalyzed by enzymes with UDP-glucuronate pyrophosphate activity. One enzyme partially purified from barley seedlings was shown to catalyze the conversion of GlcA 1-phosphate into UDP-GlcA [PMID 5570433]. The study of this enzyme suggested that the production of UDP-GlcA from myo-inositol might be the predominant route in young barley seedlings. A second enzyme isolated from pea sprouts was also shown to catalyze this reaction. Interestingly, this enzyme was able to convert a wide range of monosaccharides 1-phosphate to their activated UDP-sugar form. This enzyme was postulated to be involved in the formation of UDP-sugars at the end of salvage pathways in higher plants [PMID 15326166].
